Streptomyces sp. SCPE 10
========================

Carbohydrate-active enzymes of this genome, by CAZy family (locus or protein name [GenBank protein]).
Taxonomy ID: 3449273
Lineage: cellular organisms; Bacteria; Bacillati; Actinomycetota; Actinomycetes; Kitasatosporales; Streptomycetaceae; Streptomyces; unclassified Streptomyces
Glycoside Hydrolases (GH) in 139 proteins; GlycosylTransferases (GT) in 60 proteins; Polysaccharide Lyases (PL) in 4 proteins; Carbohydrate Esterases (CE) in 15 proteins; Auxiliary Activitys (AA) in 2 proteins; Carbohydrate-Binding Modules (CBM) in 61 proteins

GH1 (4): ACSP97_13985 [XYU14968.1]; ACSP97_13960 [XYU14963.1]; ACSP97_12630 [XYU14717.1]; ACSP97_29590 [XYU11196.1]
GH2 (2): ACSP97_03855 [XYU13096.1]; ACSP97_35410 [XYU12243.1]
GH3 (3): ACSP97_27325 [XYU10780.1]; ACSP97_21570 [XYU09725.1]; ACSP97_13780 [XYU14930.1]
GH4 (2): ACSP97_13240 [XYU14829.1]; ACSP97_29705 [XYU11217.1]
GH5 (1): ACSP97_35190 [XYU12203.1]
GH5+CBM3 (1): ACSP97_34515 [XYU12081.1]
GH6 (1): ACSP97_35610 [XYU12278.1]
GH6+CBM3 (1): ACSP97_34520 [XYU16105.1]
GH10 (1): ACSP97_06555 [XYU13594.1]
GH10+CBM13 (1): ACSP97_30230 [XYU11314.1]
GH10+CBM3 (1): ACSP97_34540 [XYU12083.1]
GH11+CBM2 (2): ACSP97_20435 [XYU09515.1]; ACSP97_00725 [XYU12521.1]
GH13 (12): ACSP97_03575 (TreS) [XYU13044.1]; ACSP97_24530 (TreS) [XYU10260.1]; ACSP97_15870 [XYU15303.1]; ACSP97_11065 [XYU14425.1]; ACSP97_11060 [XYU14424.1]; ACSP97_35150 [XYU12197.1]; ACSP97_17520 [XYU15609.1]; ACSP97_03570 [XYU13043.1]; ACSP97_27915 (TreY) [XYU10887.1]; ACSP97_15840 (TreS) [XYU15297.1]; ACSP97_24535 [XYU10261.1]; ACSP97_15845 [XYU15298.1]
GH13+CBM41+CBM41+CBM48+GH13 (1): ACSP97_11055 (PulA) [XYU14423.1]
GH15 (4): ACSP97_34570 [XYU12089.1]; ACSP97_08875 [XYU15823.1]; ACSP97_34150 [XYU12017.1]; ACSP97_31540 [XYU11549.1]
GH16 (1): ACSP97_02200 [XYU12798.1]
GH16+CBM13 (1): ACSP97_33440 [XYU11888.1]
GH16+CBM13+CBM13 (1): ACSP97_00905 [XYU12554.1]
GH18 (2): ACSP97_07145 [XYU13696.1]; ACSP97_12500 [XYU14691.1]
GH18+CBM16 (2): ACSP97_04450 [XYU13210.1]; ACSP97_02365 [XYU12830.1]
GH18+CBM5 (1): ACSP97_34325 [XYU12049.1]
GH19 (1): ACSP97_05435 [XYU13385.1]
GH20 (3): ACSP97_14585 [XYU15880.1]; ACSP97_13910 [XYU14954.1]; ACSP97_22045 [XYU15960.1]
GH23 (1): ACSP97_19110 [XYU09269.1]
GH25 (6): ACSP97_24675 [XYU10289.1]; ACSP97_09235 [XYU14083.1]; ACSP97_23900 [XYU10148.1]; ACSP97_03120 [XYU12965.1]; ACSP97_35300 [XYU12222.1]; ACSP97_00375 [XYU12462.1]
GH27+CBM13 (1): ACSP97_30250 [XYU11317.1]
GH30+CBM13 (1): ACSP97_25045 [XYU10362.1]
GH31 (3): ACSP97_00920 (YicI) [XYU12557.1]; ACSP97_06970 [XYU13665.1]; ACSP97_34330 [XYU16100.1]
GH33 (1): ACSP97_12595 [XYU14710.1]
GH35 (2): ACSP97_10045 [XYU14233.1]; ACSP97_12040 [XYU14607.1]
GH36 (1): ACSP97_31290 [XYU11505.1]
GH38 (1): ACSP97_35180 [XYU12201.1]
GH39+CBM13 (1): ACSP97_35765 [XYU12308.1]
GH43 (2): ACSP97_35800 [XYU12315.1]; ACSP97_31700 [XYU11577.1]
GH43+CBM91 (1): ACSP97_32605 [XYU11742.1]
GH46 (1): ACSP97_03195 [XYU12979.1]
GH48+CBM3 (1): ACSP97_34525 [XYU12082.1]
GH51 (1): ACSP97_32625 (ArfA) [XYU11746.1]
GH51+CBM2 (1): ACSP97_32115 [XYU11650.1]
GH54+CBM13 (1): ACSP97_30245 [XYU11316.1]
GH54+CBM13+CBM13 (1): ACSP97_35795 [XYU12314.1]
GH54+CBM42 (1): ACSP97_01060 [XYU12582.1]
GH55 (1): ACSP97_02425 [XYU12839.1]
GH59+CBM13 (1): ACSP97_30235 [XYU11315.1]
GH63 (1): ACSP97_12450 [XYU14682.1]
GH64 (2): ACSP97_05445 [XYU13387.1]; ACSP97_03440 [XYU16157.1]
GH65 (3): ACSP97_34055 [XYU12000.1]; ACSP97_02195 [XYU12797.1]; ACSP97_31005 [XYU16063.1]
GH75 (2): ACSP97_04155 [XYU16165.1]; ACSP97_29355 [XYU11153.1]
GH77 (1): ACSP97_13200 (MalQ) [XYU14821.1]
GH85 (1): ACSP97_35185 [XYU12202.1]
GH87+CBM32 (1): ACSP97_35155 [XYU12198.1]
GH92 (2): ACSP97_00585 [XYU12501.1]; ACSP97_31900 [XYU11607.1]
GH93 (1): ACSP97_36275 [XYU12400.1]
GH114 (1): ACSP97_33560 [XYU11910.1]
GH115 (1): ACSP97_30465 [XYU11354.1]
GH127 (1): ACSP97_35785 [XYU12312.1]
GH128 (1): ACSP97_05430 [XYU13384.1]
GH135 (1): ACSP97_03135 [XYU12968.1]
GH154 (1): ACSP97_24030 [XYU10172.1]
GH171 (2): ACSP97_08510 [XYU13947.1]; ACSP97_25615 (fragment) [XYU10464.1]
GH176 (1): ACSP97_12455 [XYU14683.1]
GH178 (1): ACSP97_11585 [XYU14523.1]
GH183 (1): ACSP97_31175 [XYU11483.1]
GH184 (2): ACSP97_31180 [XYU11484.1]; ACSP97_23215 [XYU10024.1]
GHnc (9): ACSP97_20945 [XYU09608.1]; ACSP97_09035 [XYU14044.1]; ACSP97_15545 [XYU15243.1]; ACSP97_11660 [XYU14537.1]; ACSP97_23435 [XYU10065.1]; ACSP97_22710 [XYU09927.1]; ACSP97_03940 [XYU13113.1]; ACSP97_05440 [XYU13386.1]; ACSP97_09945 [XYU14215.1]
GHnc+CBM50 (4): ACSP97_31885 [XYU11605.1]; ACSP97_08770 [XYU13998.1]; ACSP97_15305 [XYU15201.1]; ACSP97_15310 [XYU15202.1]
GT1 (1): ACSP97_32370 [XYU11697.1]
GT2 (22): ACSP97_17995 [XYU15696.1]; ACSP97_14710 [XYU15097.1]; ACSP97_04505 [XYU13220.1]; ACSP97_14705 [XYU15096.1]; ACSP97_02705 [XYU12889.1]; ACSP97_04015 [XYU13128.1]; ACSP97_14775 [XYU15109.1]; ACSP97_22100 [XYU09818.1]; ACSP97_04010 [XYU13127.1]; ACSP97_07120 [XYU13692.1]; ACSP97_05615 [XYU13417.1]; ACSP97_04055 [XYU13136.1]; ACSP97_22980 [XYU09979.1]; ACSP97_01115 [XYU12593.1]; ACSP97_15015 [XYU15149.1]; ACSP97_07925 [XYU13835.1]; ACSP97_14715 [XYU15098.1]; ACSP97_24610 (fragment) [XYU10276.1]; ACSP97_18565 [XYU15803.1]; ACSP97_14740 [XYU15103.1]; ACSP97_12905 [XYU14768.1]; ACSP97_22895 [XYU09964.1]
GT4 (11): ACSP97_08890 [XYU14020.1]; ACSP97_11595 [XYU14525.1]; ACSP97_03160 (PelF) [XYU12973.1]; ACSP97_07060 [XYU13681.1]; ACSP97_07065 [XYU13682.1]; ACSP97_16975 (MshA) [XYU15506.1]; ACSP97_04035 [XYU13132.1]; ACSP97_01965 (MshA) [XYU12755.1]; ACSP97_23420 [XYU10062.1]; ACSP97_07575 [XYU13778.1]; ACSP97_10640 [XYU14344.1]
GT9 (2): ACSP97_04020 [XYU13129.1]; ACSP97_04045 [XYU13134.1]
GT20 (1): ACSP97_16590 [XYU15435.1]
GT28 (3): ACSP97_34215 [XYU12030.1]; ACSP97_10385 (MurG) [XYU14295.1]; ACSP97_33660 [XYU11928.1]
GT35 (1): ACSP97_24540 [XYU10262.1]
GT39 (1): ACSP97_15565 [XYU15247.1]
GT51 (5): ACSP97_22750 [XYU09935.1]; ACSP97_14375 [XYU15877.1]; ACSP97_11805 [XYU15854.1]; ACSP97_18160 [XYU15727.1]; ACSP97_19580 [XYU09355.1]
GT81 (1): ACSP97_16585 [XYU15434.1]
GT87 (1): ACSP97_11675 [XYU14540.1]
GT119 (4): ACSP97_23990 [XYU10164.1]; ACSP97_12960 (RodA) [XYU14779.1]; ACSP97_10390 (FtsW) [XYU14296.1]; ACSP97_17900 [XYU15678.1]
GTnc (7): ACSP97_14770 [XYU15108.1]; ACSP97_04040 [XYU13133.1]; ACSP97_19875 [XYU09411.1]; ACSP97_30050 (fragment) [XYU16050.1]; ACSP97_08755 [XYU13995.1]; ACSP97_14960 [XYU15139.1]; ACSP97_24605 [XYU10275.1]
PL7 (1): ACSP97_31795 [XYU11591.1]
PL8 (1): ACSP97_34015 [XYU11994.1]
PL9 (1): ACSP97_12020 [XYU14603.1]
PL31 (1): ACSP97_09925 [XYU14212.1]
CE1 (1): ACSP97_31480 [XYU11538.1]
CE1+CBM2 (1): ACSP97_30220 [XYU11312.1]
CE4 (6): ACSP97_33655 [XYU11927.1]; ACSP97_28535 [XYU10999.1]; ACSP97_34210 [XYU12029.1]; ACSP97_28210 [XYU16034.1]; ACSP97_31985 [XYU11624.1]; ACSP97_02435 [XYU12841.1]
CE4+CBM2 (1): ACSP97_20440 [XYU09516.1]
CE7 (2): ACSP97_04295 [XYU13182.1]; ACSP97_12350 (fragment) [XYU14662.1]
CE9 (1): ACSP97_16615 (NagA) [XYU15439.1]
CE14 (3): ACSP97_23155 (MshB) [XYU10014.1]; ACSP97_22495 (McA) [XYU15970.1]; ACSP97_02205 [XYU12799.1]
AA10 (1): ACSP97_14125 [XYU14994.1]
AA10+CBM2 (1): ACSP97_20380 [XYU09504.1]
CBM2 (2): ACSP97_19865 [XYU09409.1]; ACSP97_28100 [XYU10919.1]
CBM2+GH18 (2): ACSP97_24240 [XYU10206.1]; ACSP97_13990 [XYU14969.1]
CBM11+GH3 (1): ACSP97_25050 [XYU10363.1]
CBM13 (1): ACSP97_13250 [XYU14831.1]
CBM13+GH19 (1): ACSP97_32730 [XYU11764.1]
CBM13+GH54 (1): ACSP97_30240 [XYU16052.1]
CBM13+GH55 (1): ACSP97_32735 [XYU11765.1]
CBM13+GH62 (1): ACSP97_30225 [XYU11313.1]
CBM16 (1): ACSP97_14440 [XYU15048.1]
CBM16+GH18 (2): ACSP97_22615 [XYU09911.1]; ACSP97_25690 [XYU10477.1]
CBM32+CBM32 (1): ACSP97_30455 [XYU11352.1]
CBM32+CBM32+GH55 (1): ACSP97_34380 [XYU12059.1]
CBM32+GH158+CBM32 (1): ACSP97_36115 [XYU12373.1]
CBM32+GH64 (1): ACSP97_32645 [XYU11750.1]
CBM35 (1): ACSP97_16625 [XYU15441.1]
CBM35+CBM35+GH31 (1): ACSP97_36210 [XYU12390.1]
CBM48+GH13 (6): ACSP97_27920 (GlgX) [XYU10888.1]; ACSP97_24520 (GlgB) [XYU10258.1]; ACSP97_24625 (GlgX) [XYU10279.1]; ACSP97_27885 (TreZ) [XYU10882.1]; ACSP97_03585 (GlgB) [XYU13046.1]; ACSP97_03555 (GlgX) [XYU13040.1]
CBM50 (2): ACSP97_34845 [XYU12140.1]; ACSP97_06095 [XYU13505.1]
CBM92 (1): ACSP97_21955 [XYU09795.1]
CBMnc (1): ACSP97_18990 [XYU09249.1]
CBMnc+GH92+CBMnc (1): ACSP97_27540 [XYU10816.1]